# Drug metabolism - other enzymes - Paraglaciecola hydrolytica S66
KEGG pathway phyd00983
Organism: Paraglaciecola hydrolytica S66
Projected from a reference pathway through KEGG orthologs, so not all of it need apply to this organism.
Only part of this genome's gene assignments is listed here.
Class: Metabolism > Xenobiotics biodegradation and metabolism

[Reactions]
* 6-Thioxanthine 5'-monophosphate => 6-Thioguanosine monophosphate. 6-Thioxanthine 5'-monophosphate + ATP + L-Glutamine + H2O <=> 6-Thioguanosine monophosphate + AMP + Diphosphate + L-Glutamate (R08244, EC 6.3.5.2). Catalysed by GMP synthase (glutamine-hydrolysing): guaA (AX660_02270).
